Riboflavin biosynthesis in Insolitispirillum peregrinum

Class: Cofactor biosynthesis. Proteins placed by automatic annotation (unreviewed entries).

Sub-pathway: 2-hydroxy-3-oxobutyl phosphate from D-ribulose 5-phosphate
Step 1 of 1: 3,4-dihydroxy-2-butanone-4-phosphate synthase (EC 4.1.99.12). Genes: ribB (SAMN05421779_101396, A0A1N7INL1), ribB (SAMN05421779_10786, A0A1N7PM57)
  D-ribulose 5-phosphate = (2S)-2-hydroxy-3-oxobutyl phosphate + formate + H(+) [RHEA:18457]

Sub-pathway: 5-amino-6-(D-ribitylamino)uracil from GTP
Step 1 of 4: GTP cyclohydrolase II (EC 3.5.4.25). Genes: ribA (SAMN05421779_102632, A0A1N7K6X9)
  GTP + 4 H2O = 2,5-diamino-6-hydroxy-4-(5-phosphoribosylamino)-pyrimidine + formate + 2 phosphate + 3 H(+) [RHEA:23704]
Step 2 of 4: diaminohydroxyphosphoribosylaminopyrimidine deaminase (EC 3.5.4.26); 5-amino-6-(5-phosphoribosylamino)uracil reductase (EC 1.1.1.193). Genes: SAMN05421779_101394 (A0A1N7ING9)
  2,5-diamino-6-hydroxy-4-(5-phosphoribosylamino)-pyrimidine + H2O + H(+) = 5-amino-6-(5-phospho-D-ribosylamino)uracil + NH4(+) [RHEA:21868]
  5-amino-6-(5-phospho-D-ribitylamino)uracil + NADP(+) = 5-amino-6-(5-phospho-D-ribosylamino)uracil + NADPH + H(+) [RHEA:17845]

Sub-pathway: riboflavin from 2-hydroxy-3-oxobutyl phosphate and 5-amino-6-(D-ribitylamino)uracil
Step 1 of 2: 6,7-dimethyl-8-ribityllumazine synthase (EC 2.5.1.78). Genes: ribH (SAMN05421779_101397, A0A1N7INV7), ribH (SAMN05421779_11423, A0A1N7QBU5)
  (2S)-2-hydroxy-3-oxobutyl phosphate + 5-amino-6-(D-ribitylamino)uracil = 6,7-dimethyl-8-(1-D-ribityl)lumazine + phosphate + 2 H2O + H(+) [RHEA:26152]
